# Peroxisome - Sutterella megalosphaeroides
KEGG pathway sutt04146
Organism: Sutterella megalosphaeroides (Prokaryotes > Bacteria > Betaproteobacteria > Sutterella)
Projected from a reference pathway through KEGG orthologs, so not all of it need apply to this organism.
Only part of this genome's gene assignments is listed here.
Class: Cellular Processes > Transport and catabolism

[Genes]
  SUTMEG_01430: AMP-dependent synthetase [K01897; EC 6.2.1.3]
  SUTMEG_17500: AMP-dependent synthetase [K01897; EC 6.2.1.3]
  SUTMEG_17510: AMP-dependent synthetase [K01897; EC 6.2.1.3]
  SUTMEG_21030: long-chain-fatty-acid--CoA ligase [K01897; EC 6.2.1.3]
  sodB (SUTMEG_05690): superoxide dismutase [Fe] [K04564; EC 1.15.1.1]
  sodC (SUTMEG_06130): superoxide dismutase [Cu-Zn] [K04565; EC 1.15.1.1]
